Organism: Medicago truncatula
Source: MapMan bin assignment (PLAZA 5.0)

Genes assigned to this bin (1):
- Medtr6g007887

MapMan bin: Protein biosynthesis > organelle machinery > plastidial ribosome > plastidial ribosome-associated proteins > ribosome biogenesis factor (CRASS)
Identifier: 17.7.2.3.3
Parent bin: Protein biosynthesis > organelle machinery > plastidial ribosome > plastidial ribosome-associated proteins
